L-homocysteine biosynthesis in Longimicrobium terrae

Class: Amino-acid biosynthesis. Proteins placed by automatic annotation (unreviewed entries).

Sub-pathway: L-homocysteine from S-adenosyl-L-homocysteine
Step 1 of 1: adenosylhomocysteinase (EC 3.13.2.1). Genes: ahcY (HNQ61_004616, A0A841H4K8)
  S-adenosyl-L-homocysteine + H2O = L-homocysteine + adenosine [RHEA:21708]
